Multi-process regulation > UPR (Unfolded Protein Response) signalling > IRE1-bZIP60 pathway > transcription factor (bZIP60)
Gossypium hirsutum, MapMan bin assignment (PLAZA 5.0)

Identifier: 27.11.1.2
Parent bin: Multi-process regulation > UPR (Unfolded Protein Response) signalling > IRE1-bZIP60 pathway

Genes assigned to this bin (4):
Gohir.A05G291700, Gohir.D04G005900, Gohir.D05G292800, Gohir.D08G092150
